MapMan bin: Protein translocation > chloroplast > thylakoid membrane SRP insertion system > TIC-to-SRP handover factor (LTD)
Species: Dioscorea dumetorum
Database: MapMan bin assignment (PLAZA 5.0)
Identifier: 23.1.7.1
Parent bin: Protein translocation > chloroplast > thylakoid membrane SRP insertion system

Genes assigned to this bin (1):
- DDU274G0219
